Thiamine diphosphate biosynthesis in Sanguibacter antarcticus

Class: Cofactor biosynthesis. Proteins placed by automatic annotation (unreviewed entries).

Sub-pathway: 4-amino-2-methyl-5-diphosphomethylpyrimidine from 5-amino-1-(5-phospho-D-ribosyl)imidazole
Step 2 of 3: hydroxymethylpyrimidine kinase (EC 2.7.1.49); phosphooxymethylpyrimidine kinase (EC 2.7.4.7). Genes: ATL42_1301 (A0A2A9E4Z6)
  4-amino-5-hydroxymethyl-2-methylpyrimidine + ATP = 4-amino-2-methyl-5-(phosphooxymethyl)pyrimidine + ADP + H(+) [RHEA:23096]
  4-amino-2-methyl-5-(phosphooxymethyl)pyrimidine + ATP = 4-amino-2-methyl-5-(diphosphooxymethyl)pyrimidine + ADP [RHEA:19893]

Sub-pathway: thiamine phosphate from 4-amino-2-methyl-5-diphosphomethylpyrimidine and 4-methyl-5-(2-phosphoethyl)-thiazole
Step 1 of 1: thiamine phosphate synthase (EC 2.5.1.3). Genes: thiE (ATL42_1835, A0A2A9E5K6)
  4-methyl-5-(2-phosphooxyethyl)-thiazole + 4-amino-2-methyl-5-(diphosphooxymethyl)pyrimidine + H(+) = thiamine phosphate + diphosphate [RHEA:22328]
  2-[(2R,5Z)-2-carboxy-4-methylthiazol-5(2H)-ylidene]ethyl phosphate + 4-amino-2-methyl-5-(diphosphooxymethyl)pyrimidine + 2 H(+) = thiamine phosphate + CO2 + diphosphate [RHEA:47844]
  2-(2-carboxy-4-methylthiazol-5-yl)ethyl phosphate + 4-amino-2-methyl-5-(diphosphooxymethyl)pyrimidine + 2 H(+) = thiamine phosphate + CO2 + diphosphate [RHEA:47848]

Sub-pathway: thiamine diphosphate from thiamine phosphate
Step 1 of 1: thiamine-phosphate kinase (EC 2.7.4.16). Genes: thiL (ATL42_0558, A0A2A9E3A5)
  thiamine phosphate + ATP = thiamine diphosphate + ADP [RHEA:15913]

Not placed at a step:
Member: glycine oxidase (EC 1.4.3.19). Genes: ATL42_1836 (A0A2A9E4F8)
  glycine + O2 + H2O = glyoxylate + H2O2 + NH4(+) [RHEA:11532]
Member: phosphomethylpyrimidine synthase (EC 4.1.99.17). Genes: thiC (ATL42_2964, A0A2A9E922)
  5-amino-1-(5-phospho-beta-D-ribosyl)imidazole + S-adenosyl-L-methionine = 4-amino-2-methyl-5-(phosphooxymethyl)pyrimidine + CO + 5'-deoxyadenosine + formate + L-methionine + 3 H(+) [RHEA:24840]
Member: thiazole synthase (EC 2.8.1.10). Genes: thiG (ATL42_1838, A0A2A9E6V2)
  [ThiS sulfur-carrier protein]-C-terminal-Gly-aminoethanethioate + 2-iminoacetate + 1-deoxy-D-xylulose 5-phosphate = [ThiS sulfur-carrier protein]-C-terminal Gly-Gly + 2-[(2R,5Z)-2-carboxy-4-methylthiazol-5(2H)-ylidene]ethyl phosphate + 2 H2O + H(+) [RHEA:26297]
